Coenzyme A biosynthesis in Microbacterium hatanonis

Class: Cofactor biosynthesis. Proteins placed by automatic annotation (unreviewed entries).

Sub-pathway: CoA from (R)-pantothenate
Step 1 of 5: pantothenate kinase (EC 2.7.1.33). Genes: coaA (FVP77_16480, A0A5C8HZA0)
  (R)-pantothenate + ATP = (R)-4'-phosphopantothenate + ADP + H(+) [RHEA:16373]
Step 3 of 5: phosphopantothenoylcysteine decarboxylase (EC 4.1.1.36); phosphopantothenate--cysteine ligase (CTP) (EC 6.3.2.5). Genes: coaBC (FVP77_00315, A0A5C8HZ31)
  N-[(R)-4-phosphopantothenoyl]-L-cysteine + H(+) = (R)-4'-phosphopantetheine + CO2 [RHEA:16793]
  (R)-4'-phosphopantothenate + L-cysteine + CTP = N-[(R)-4-phosphopantothenoyl]-L-cysteine + CMP + diphosphate + H(+) [RHEA:19397]
Step 4 of 5: pantetheine-phosphate adenylyltransferase (EC 2.7.7.3). Genes: coaD (FVP77_07780, A0A5C8I4T9)
  (R)-4'-phosphopantetheine + ATP + H(+) = 3'-dephospho-CoA + diphosphate [RHEA:19801]
Step 5 of 5: dephospho-CoA kinase (EC 2.7.1.24). Genes: coaE (FVP77_05360, A0A5C8I193)
  3'-dephospho-CoA + ATP = ADP + CoA + H(+) [RHEA:18245]
